Clusters of the STRING functional association network
Organism: Citrus x clementina
Each line gives the genes, then the name.

V4SWY2_9ROSI, V4SYE4_9ROSI, V4U3W0_9ROSI, V4UEN0_9ROSI, V4VZ19_9ROSI -> WAX2 C-terminal domain, and FCP1 homology domain
V4RF21_9ROSI, V4S2W9_9ROSI, V4TFI8_9ROSI, V4TR88_9ROSI, V4UGI2_9ROSI, V4VCY7_9ROSI -> Mixed, incl. Rubredoxin, and Protection of telomeres protein 1
V4S2D6_9ROSI, V4S7G5_9ROSI, V4S9P3_9ROSI, V4SDV8_9ROSI, V4SEK4_9ROSI, V4SGY6_9ROSI, V4SJM9_9ROSI, V4SPR1_9ROSI, V4SQ74_9ROSI, V4STU4_9ROSI, V4SU71_9ROSI, V4T470_9ROSI, V4T693_9ROSI, V4T6Q9_9ROSI, V4T7K0_9ROSI, V4T933_9ROSI, V4T9T9_9ROSI, V4TFX5_9ROSI, V4TGM3_9ROSI, V4TID3_9ROSI, V4TKN7_9ROSI, V4TLQ1_9ROSI, V4U092_9ROSI, V4U666_9ROSI, V4U7G0_9ROSI, V4UC58_9ROSI, V4UGL6_9ROSI, V4UJS6_9ROSI, V4UKQ3_9ROSI, V4ULP2_9ROSI, V4UW08_9ROSI, V4UX89_9ROSI, V4VC88_9ROSI, V4WDB9_9ROSI, V4WGX0_9ROSI -> Mixed, incl. PPC domain, and VID27 C-terminal WD40-like domain
V4S2D6_9ROSI, V4SPR1_9ROSI, V4SQ74_9ROSI, V4T470_9ROSI, V4T693_9ROSI, V4T6Q9_9ROSI, V4T7K0_9ROSI, V4T9T9_9ROSI, V4TFX5_9ROSI, V4TGM3_9ROSI, V4TKN7_9ROSI, V4TLQ1_9ROSI, V4U092_9ROSI, V4U666_9ROSI, V4UC58_9ROSI, V4UGL6_9ROSI, V4UKQ3_9ROSI, V4ULP2_9ROSI, V4UW08_9ROSI, V4UX89_9ROSI, V4VC88_9ROSI, V4WGX0_9ROSI -> Mixed, incl. PPC domain, and AT1G29970-like
V4S2D6_9ROSI, V4SQ74_9ROSI, V4T470_9ROSI, V4T693_9ROSI, V4T9T9_9ROSI, V4TFX5_9ROSI, V4TGM3_9ROSI, V4TKN7_9ROSI, V4U092_9ROSI, V4U666_9ROSI, V4UC58_9ROSI, V4UGL6_9ROSI, V4UKQ3_9ROSI, V4ULP2_9ROSI, V4UW08_9ROSI, V4VC88_9ROSI -> Mixed, incl. PPC domain, and AT1G29970-like
V4S2D6_9ROSI, V4T470_9ROSI, V4T693_9ROSI, V4TGM3_9ROSI, V4TKN7_9ROSI, V4U666_9ROSI, V4UGL6_9ROSI, V4UKQ3_9ROSI, V4ULP2_9ROSI, V4UW08_9ROSI, V4VC88_9ROSI -> Mixed, incl. PPC domain, and AT1G29970-like
V4S2D6_9ROSI, V4T693_9ROSI, V4U666_9ROSI, V4UGL6_9ROSI, V4UKQ3_9ROSI, V4VC88_9ROSI -> Mixed, incl. AT1G29970-like, and AT-hook motif nuclear-localized protein
V4SQ74_9ROSI, V4T9T9_9ROSI, V4TFX5_9ROSI, V4U092_9ROSI, V4UC58_9ROSI -> Mixed, incl. DNA clamp superfamily, and ELMO domain
V4S7G5_9ROSI, V4S9P3_9ROSI, V4SDV8_9ROSI, V4SGY6_9ROSI, V4STU4_9ROSI, V4SU71_9ROSI, V4T933_9ROSI, V4TID3_9ROSI, V4U7G0_9ROSI, V4WDB9_9ROSI -> Mixed, incl. VID27 C-terminal WD40-like domain, and Phospholipase A1-II
V4S9P3_9ROSI, V4SDV8_9ROSI, V4SGY6_9ROSI, V4STU4_9ROSI, V4TID3_9ROSI -> Mixed, incl. VID27 C-terminal WD40-like domain, and Hus1-like protein
V4S7G5_9ROSI, V4SU71_9ROSI, V4T933_9ROSI, V4U7G0_9ROSI, V4WDB9_9ROSI -> Mixed, incl. VID27 C-terminal WD40-like domain, and Phospholipase A1-II
V4SGN3_9ROSI, V4SMA2_9ROSI, V4TG82_9ROSI, V4U1N6_9ROSI, V4VNH5_9ROSI -> Mixed, incl. Regulation of cell fate determination, and Positive regulation of mRNA processing
V4RVB0_9ROSI, V4RW21_9ROSI, V4S7T4_9ROSI, V4SAL4_9ROSI, V4SAT0_9ROSI, V4SGR7_9ROSI, V4SIM3_9ROSI, V4SJ52_9ROSI, V4SJG2_9ROSI, V4SS24_9ROSI, V4TLH7_9ROSI, V4UQW3_9ROSI, V4V8F8_9ROSI, V4VC52_9ROSI -> Mixed, incl. RRM in Demeter, and Thaumatin family
V4RW21_9ROSI, V4SGR7_9ROSI, V4SIM3_9ROSI, V4SJG2_9ROSI, V4TLH7_9ROSI, V4UQW3_9ROSI -> Mixed, incl. PIN domain, and Tetratricopeptide repeat protein POLLENLESS 3/SULFUR DEFICIENCY-INDUCED 1
V4S7T4_9ROSI, V4SAT0_9ROSI, V4SJ52_9ROSI, V4SS24_9ROSI, V4VC52_9ROSI -> RRM in Demeter, and Dehydration-responsive element-binding protein 1A-I
V4RGZ5_9ROSI, V4S364_9ROSI, V4S8I7_9ROSI, V4SUR7_9ROSI, V4T0V8_9ROSI, V4T4J5_9ROSI, V4TUB5_9ROSI, V4TUF4_9ROSI, V4TW06_9ROSI, V4UFH5_9ROSI -> Acetyltransferase (GNAT) domain, and IQ domain-containing protein IQM
V4SUR7_9ROSI, V4T0V8_9ROSI, V4TUB5_9ROSI, V4TW06_9ROSI, V4UFH5_9ROSI -> IQ domain-containing protein IQM, and LIM-domain binding protein
V4SKI0_9ROSI, V4SVR3_9ROSI, V4SZ39_9ROSI, V4T1K0_9ROSI, V4T6A5_9ROSI, V4TSE9_9ROSI, V4TVN7_9ROSI, V4UHM2_9ROSI, V4UP49_9ROSI, V4UQ95_9ROSI, V4UVQ1_9ROSI, V4WBH4_9ROSI -> Mixed, incl. AFG1-like ATPase, and Sulfotransferase domain
V4SZ39_9ROSI, V4TSE9_9ROSI, V4UHM2_9ROSI, V4UP49_9ROSI, V4UQ95_9ROSI, V4UVQ1_9ROSI, V4WBH4_9ROSI -> Mixed, incl. AFG1-like ATPase, and Polysome binding
V4RTH9_9ROSI, V4S6V0_9ROSI, V4S862_9ROSI, V4S9V2_9ROSI, V4SGB2_9ROSI, V4SHW1_9ROSI, V4SKB2_9ROSI, V4SPZ6_9ROSI, V4SQQ2_9ROSI, V4ST12_9ROSI, V4T5E5_9ROSI, V4TAB2_9ROSI, V4TBZ6_9ROSI, V4TFK5_9ROSI, V4THI0_9ROSI, V4TJ46_9ROSI, V4TLQ9_9ROSI, V4TM92_9ROSI, V4TQC1_9ROSI, V4TRC0_9ROSI, V4TTS5_9ROSI, V4U109_9ROSI, V4U172_9ROSI, V4UES0_9ROSI, V4UH74_9ROSI, V4UJF1_9ROSI, V4UNX6_9ROSI, V4UPP9_9ROSI, V4V179_9ROSI, V4V6Q9_9ROSI -> Mixed, incl. tRNA 5-leader removal, and Ribonuclease MRP complex
V4RTH9_9ROSI, V4S862_9ROSI, V4SGB2_9ROSI, V4SHW1_9ROSI, V4SKB2_9ROSI, V4SQQ2_9ROSI, V4ST12_9ROSI, V4T5E5_9ROSI, V4TAB2_9ROSI, V4TBZ6_9ROSI, V4TFK5_9ROSI, V4TJ46_9ROSI, V4TLQ9_9ROSI, V4TM92_9ROSI, V4TRC0_9ROSI, V4U172_9ROSI, V4UES0_9ROSI, V4UH74_9ROSI, V4UJF1_9ROSI, V4UNX6_9ROSI, V4UPP9_9ROSI, V4V179_9ROSI, V4V6Q9_9ROSI -> tRNA 5-leader removal, and Ribonuclease MRP complex
V4RTH9_9ROSI, V4S862_9ROSI, V4SKB2_9ROSI, V4ST12_9ROSI, V4TAB2_9ROSI, V4TFK5_9ROSI, V4TJ46_9ROSI, V4TLQ9_9ROSI, V4TM92_9ROSI, V4TRC0_9ROSI, V4U172_9ROSI, V4UES0_9ROSI, V4UH74_9ROSI, V4UJF1_9ROSI, V4UNX6_9ROSI, V4UPP9_9ROSI, V4V179_9ROSI, V4V6Q9_9ROSI -> tRNA 5-leader removal, and Ribonuclease MRP complex
V4SRF4_9ROSI, V4SZE7_9ROSI, V4TZS1_9ROSI, V4U1P4_9ROSI, V4U732_9ROSI, V4VC07_9ROSI -> Mixed, incl. mRNA 3-UTR binding, and MORF/ORRM1/DAG-like
V4RTH9_9ROSI, V4S862_9ROSI, V4SKB2_9ROSI, V4ST12_9ROSI, V4TFK5_9ROSI, V4TLQ9_9ROSI, V4TM92_9ROSI, V4TRC0_9ROSI, V4U172_9ROSI, V4UH74_9ROSI, V4UPP9_9ROSI -> Ribonuclease P activity, and Ribonuclease MRP complex
V4S862_9ROSI, V4SKB2_9ROSI, V4TLQ9_9ROSI, V4TM92_9ROSI, V4TRC0_9ROSI, V4UPP9_9ROSI -> Ribonuclease P activity
V4SGB2_9ROSI, V4SHW1_9ROSI, V4SQQ2_9ROSI, V4T5E5_9ROSI, V4TBZ6_9ROSI -> Respiratory supercomplex factor 2, mitochondrial, and Protein PIN-LIKES 1/3/4/5/7
V4S6V0_9ROSI, V4S9V2_9ROSI, V4THI0_9ROSI, V4TQC1_9ROSI, V4TTS5_9ROSI, V4U109_9ROSI -> Mixed, incl. Alba-like domain superfamily, and HNH endonuclease
V4RNN7_9ROSI, V4RWT2_9ROSI, V4S115_9ROSI, V4S1D0_9ROSI, V4S5U7_9ROSI, V4S810_9ROSI, V4SB53_9ROSI, V4SBE8_9ROSI, V4SBQ8_9ROSI, V4SCB1_9ROSI, V4SFH3_9ROSI, V4SIZ7_9ROSI, V4ST98_9ROSI, V4SWB4_9ROSI, V4SWM8_9ROSI, V4SWU0_9ROSI, V4T0V6_9ROSI, V4T2D4_9ROSI, V4T2L9_9ROSI, V4T2S1_9ROSI, V4T3F2_9ROSI, V4T419_9ROSI, V4T5T3_9ROSI, V4T8U0_9ROSI, V4TDC2_9ROSI, V4TF07_9ROSI, V4TFD2_9ROSI, V4TJW0_9ROSI, V4TK28_9ROSI, V4TLK3_9ROSI, V4TPB1_9ROSI, V4TPQ7_9ROSI, V4TVA9_9ROSI, V4U035_9ROSI, V4U359_9ROSI, V4U378_9ROSI, V4U4K8_9ROSI, V4U5Y7_9ROSI, V4U662_9ROSI, V4U8E0_9ROSI, V4U8E2_9ROSI, V4U910_9ROSI, V4U914_9ROSI, V4UCL8_9ROSI, V4UHX5_9ROSI, V4UN98_9ROSI, V4UPB0_9ROSI, V4UZV1_9ROSI, V4VAU8_9ROSI, V4VD37_9ROSI, V4VFR6_9ROSI, V4VH55_9ROSI, V4VJB2_9ROSI, V4VJI9_9ROSI, V4VYF5_9ROSI -> Mostly uncharacterized, incl. Brevis radix (BRX) domain, and QUIRKY-like
V4RNN7_9ROSI, V4RWT2_9ROSI, V4S1D0_9ROSI, V4S5U7_9ROSI, V4S810_9ROSI, V4SB53_9ROSI, V4SBQ8_9ROSI, V4SFH3_9ROSI, V4SIZ7_9ROSI, V4ST98_9ROSI, V4SWB4_9ROSI, V4SWU0_9ROSI, V4T0V6_9ROSI, V4T2L9_9ROSI, V4T2S1_9ROSI, V4T419_9ROSI, V4T5T3_9ROSI, V4TJW0_9ROSI, V4TK28_9ROSI, V4TPQ7_9ROSI, V4TVA9_9ROSI, V4U359_9ROSI, V4U378_9ROSI, V4U4K8_9ROSI, V4U662_9ROSI, V4U8E2_9ROSI, V4U910_9ROSI, V4U914_9ROSI, V4UCL8_9ROSI, V4UHX5_9ROSI, V4UN98_9ROSI, V4UPB0_9ROSI, V4UZV1_9ROSI, V4VJB2_9ROSI, V4VYF5_9ROSI -> Mostly uncharacterized, incl. Proteinase inhibitor I25, cystatin, conserved site, and BTB/POZ domain
V4RNN7_9ROSI, V4RWT2_9ROSI, V4S810_9ROSI, V4SB53_9ROSI, V4SBQ8_9ROSI, V4SFH3_9ROSI, V4SIZ7_9ROSI, V4ST98_9ROSI, V4SWB4_9ROSI, V4SWU0_9ROSI, V4T0V6_9ROSI, V4T2S1_9ROSI, V4T419_9ROSI, V4T5T3_9ROSI, V4TJW0_9ROSI, V4TPQ7_9ROSI, V4U359_9ROSI, V4U662_9ROSI, V4U914_9ROSI, V4UCL8_9ROSI, V4UHX5_9ROSI, V4UPB0_9ROSI, V4UZV1_9ROSI, V4VJB2_9ROSI -> Mixed, incl. Proteinase inhibitor I25, cystatin, conserved site, and BTB/POZ domain
V4RNN7_9ROSI, V4RWT2_9ROSI, V4SB53_9ROSI, V4SIZ7_9ROSI, V4ST98_9ROSI, V4SWB4_9ROSI, V4T419_9ROSI, V4TJW0_9ROSI, V4TPQ7_9ROSI, V4U359_9ROSI, V4U914_9ROSI, V4UCL8_9ROSI, V4UHX5_9ROSI, V4VJB2_9ROSI -> Mixed, incl. BTB/POZ domain, and Protein of unknown function DUF1442
V4RNN7_9ROSI, V4SIZ7_9ROSI, V4TJW0_9ROSI, V4TPQ7_9ROSI, V4VJB2_9ROSI -> Mixed, incl. IRK-interacting protein-like, and BTB/POZ domain-containing adapter for CUL3-mediated RhoA degradation protein 1/2/3
V4RWT2_9ROSI, V4SB53_9ROSI, V4ST98_9ROSI, V4T419_9ROSI, V4U914_9ROSI, V4UCL8_9ROSI, V4UHX5_9ROSI -> Mixed, incl. BTB/POZ domain, and WPP domain
V4S810_9ROSI, V4SBQ8_9ROSI, V4T2S1_9ROSI, V4T5T3_9ROSI, V4U662_9ROSI -> Mixed, incl. Kelch repeat F-box protein SAGL1-like, and Cysteine-type endopeptidase inhibitor activity
V4S1D0_9ROSI, V4S5U7_9ROSI, V4T2L9_9ROSI, V4TK28_9ROSI, V4TVA9_9ROSI, V4U378_9ROSI, V4U4K8_9ROSI, V4U8E2_9ROSI, V4U910_9ROSI, V4UN98_9ROSI, V4VYF5_9ROSI -> Mostly uncharacterized, incl. Transcription factor LUX/BOA-like, and Glycerophospholipid catabolism
V4S1D0_9ROSI, V4S5U7_9ROSI, V4TK28_9ROSI, V4TVA9_9ROSI, V4U378_9ROSI, V4VYF5_9ROSI -> Mixed, incl. Domain of unknown function DUF641, plant, and Negative regulation of organ growth
V4S115_9ROSI, V4SBE8_9ROSI, V4SCB1_9ROSI, V4SWM8_9ROSI, V4T2D4_9ROSI, V4T3F2_9ROSI, V4T8U0_9ROSI, V4TDC2_9ROSI, V4TF07_9ROSI, V4TFD2_9ROSI, V4TLK3_9ROSI, V4TPB1_9ROSI, V4U035_9ROSI, V4U5Y7_9ROSI, V4U8E0_9ROSI, V4VAU8_9ROSI, V4VD37_9ROSI, V4VFR6_9ROSI, V4VH55_9ROSI, V4VJI9_9ROSI -> Mixed, incl. Brevis radix (BRX) domain, and QUIRKY-like
V4S115_9ROSI, V4SBE8_9ROSI, V4SCB1_9ROSI, V4SWM8_9ROSI, V4T3F2_9ROSI, V4T8U0_9ROSI, V4TFD2_9ROSI, V4TPB1_9ROSI, V4U035_9ROSI, V4U5Y7_9ROSI, V4U8E0_9ROSI, V4VD37_9ROSI, V4VFR6_9ROSI, V4VH55_9ROSI, V4VJI9_9ROSI -> Mixed, incl. QUIRKY-like, and TLC domain-containing protein At5g14285-like
V4SCB1_9ROSI, V4SWM8_9ROSI, V4T3F2_9ROSI, V4T8U0_9ROSI, V4TPB1_9ROSI, V4U035_9ROSI, V4U8E0_9ROSI, V4VD37_9ROSI, V4VFR6_9ROSI, V4VH55_9ROSI -> Mixed, incl. TLC domain-containing protein At5g14285-like, and QUIRKY-like
V4T3F2_9ROSI, V4TPB1_9ROSI, V4U035_9ROSI, V4U8E0_9ROSI, V4VD37_9ROSI -> Mixed, incl. Pleckstrin homology domain, and TLC domain-containing protein At5g14285-like
